fatty acid beta-oxidation V (unsaturated, odd number, di-isomerase-dependent)

Organism: Zea mays CML277
Source: MaizeGDB_E2P2_CML277 E2P2 pathway table (computationally predicted pathway/genome database)
The source copy stores no step order; order and directions below are inferred from shared metabolites.

Steps:
1. a (5Z)-alkan-5-enoyl-CoA + dioxygen => a (2E,5Z)-alka-2,5-dienoyl-CoA + hydrogen peroxide (EC 1.3.3.6; RXN-12518)
   enzyme: acyl-CoA oxidase, encoded by Zm00024ab017490, Zm00024ab084590, Zm00024ab125470, Zm00024ab150450, Zm00024ab170080, Zm00024ab264320, Zm00024ab274070, Zm00024ab287320, Zm00024ab384220, Zm00024ab387800
2. a (2E,5Z)-alka-2,5-dienoyl-CoA <=> a (3E,5Z)-alka-3,5-dienoyl-CoA (EC 5.3.3.8; RXN-12519)
   enzyme: Delta(3)-Delta(2)-enoyl-CoA isomerase, encoded by Zm00024ab122290, Zm00024ab206950, Zm00024ab241600, Zm00024ab241610, Zm00024ab291170, Zm00024ab298770, Zm00024ab345390, Zm00024ab347910, Zm00024ab385410
3. a (2E,4E)-2,4-dienoyl-CoA + NADPH => a (3E)-3-enoyl-CoA + NADP+ (EC 1.3.1.34; RXN-12521)
   enzyme: 2,4-dienoyl-CoA reductase [(2E)-enoyl-CoA-producing], encoded by Zm00024ab071790, Zm00024ab441110

Genes (21): Zm00024ab017490, Zm00024ab084590, Zm00024ab125470, Zm00024ab150450, Zm00024ab170080, Zm00024ab264320, Zm00024ab274070, Zm00024ab287320, Zm00024ab384220, Zm00024ab387800, Zm00024ab122290, Zm00024ab206950, Zm00024ab241600, Zm00024ab241610, Zm00024ab291170, Zm00024ab298770, Zm00024ab345390, Zm00024ab347910, Zm00024ab385410, Zm00024ab071790, Zm00024ab441110

Identifier: PWY-6837
Pathway class: Fatty Acid Degradation
Linked pathways: a (2E)-2-enoyl-CoA -> fatty acid β-oxidation (peroxisome); a (5Z)-alkan-5-enoyl-CoA -> fatty acid β-oxidation (peroxisome)
Evidence in the reference record: computational

Summary (from the reference record of this pathway):
This is an alternative degradation route of fatty acids with cis-double bonds on odd-number carbons, for example, oleate, that was proposed after the identification of a delta3,5-delta2,4-dienoyl-CoA isomerase from yeast [PMID 10455114]. The physiological role of the yeast DCI1 however remains unclear since yeast mutants with a deletion in DCI1 showed no deficiency in utilization of oleate [PMID 10455114]. Later, this pathway was thought to be present in Arabidopsis based on the identification of the Arabidopsis DCI1 [PMID 16040662, 17434787]. No genetics data are available for the Arabidopsis DCI1 thus its physiological role in fatty acid degradation is still unclear. In this pathway, unsaturated fatty acids with cis-double bonds on odd-number carbons (i.e. a double bond on the 9th position in the case of oleate) are converted to cis-5-enoyl-CoA after two rounds of core beta oxidation cycle. Instead of continuing for another round of core beta-oxidation cycle which would yield cis-3-enoyl-CoA to enter fatty acid β-oxidation III (unsaturated, odd number), cis-5-enoyl-CoA once being oxidized to trans-2,cis-5-dienoyl-CoA exits the core beta oxidation. It is converted to trans-3,cis-5-dienoyl-CoA by delta3,delta2-enoyl-CoA isomerase. Trans-3,cis-5-dienoyl-CoA is then converted by the di-isomerase delta3,5-delta2,4-dienoyl-CoA isomerase to trans-2,trans-4-dienoyl-CoA. The latter is further converted to trans-3-enoyl-CoA by 2,4-dienoyl-CoA reductase. Finally, trans-3-enoyl-CoA is converted to trans-2-enoyl-CoA to reenter core beta oxidation for complete degradation.
